Drug metabolism in Enterobacter asburiae LF7a
Subsystem of AGORA2 Enterobacter asburiae LF7a, a genome-scale metabolic model of Enterobacter asburiae LF7a, version 2.01. It holds 12 reactions and 2 genes.

1. 5-aminosalicylic acid acetylation (AC5ASAc)
   5-Aminosalicylic Acid (Mesalamine) + Acetyl-CoA → N-Acetyl-5-Aminosalicylic Acid + CoA  (cytosol)
   Genes: 640513.3.2404_48.peg

2. Glycerone Phosphate Phosphohydrolase (Fostamatinib), periplasmatic (ALKP_R788epp)
   O2 [periplasm] + R788 (Fostamatinib) [periplasm] → CO2 [periplasm] + H+ [cytosol] + phosphate [cytosol] + R406 [periplasm]

3. Chloramphenicol Microbiota nitroreduction, periplasmatic (CAP_NRepp)
   Chloramphenicol [periplasm] + H+ [cytosol] + NADPH [cytosol] ⇌ H2O [cytosol] + NADP+ [cytosol] + Nitrosochloramphenicol [periplasm]

4. Cytochrome Cbb3 oxidase (Ubiquinol), periplasmatic (CCOuqpp)
   4 H+ [cytosol] + 0.5 O2 [cytosol] + Ubiquinol-8 [cytosol] → H2O [cytosol] + 4 H+ [periplasm] + Ubiquinone-8 [cytosol]

5. Clonazepam Microbiota nitroreduction, periplasmatic (CZP_NRepp)
   Clonazepam [periplasm] + 3 H+ [cytosol] + 3 NADPH [cytosol] ⇌ 7-Aminoclonazepam [periplasm] + 2 H2O [cytosol] + 3 NADP+ [cytosol]

6. Cytosine Deaminase (5-Fluorocytosine) (FCSND)
   5-Fluorocytosine + H2O + H+ → 5-Fluorouracil + Ammonium  (cytosol)
   Genes: 640513.3.4213.peg

7. H+/K+ Gastric/Non-Gastric P-ATPase And ABC ATPase, periplasmatic (HKtpp), EC 3.6.3.10, 3.6.3.12
   ATP [cytosol] + H2O [cytosol] + potassium [periplasm] → ADP [cytosol] + H+ [periplasm] + potassium [cytosol] + phosphate [cytosol]

8. 5-aminosalicylic acid acetylation (ISNZDAc)
   Acetyl-CoA + Isoniazid ⇌ N-Acetylisoniazid + CoA  (cytosol)
   Genes: 640513.3.2404_48.peg

9. Nitrazepam Microbiota nitroreduction, periplasmatic (NZP_NRepp)
   3 H+ [periplasm] + 3 NADPH [cytosol] + Nitrazepam, Benzalin, Neozepam [periplasm] ⇌ 7-Amino Nitrozepam [periplasm] + 2 H2O [periplasm] + 3 NADP+ [cytosol]

10. Selenate reductase (2-demethylmenaquinone), periplasmatic (SELRdmqpp)
   2-Demethylmenaquinol 8 [cytosol] + selenate [periplasm] → 2-Demethylmenaquinone 8 [cytosol] + H2O [periplasm] + selenite [periplasm]

11. Selenate reductase (Menaquinol), periplasmatic (SELRmqpp)
   Menaquinol 8 [cytosol] + selenate [periplasm] → H2O [periplasm] + Menaquinone 8 [cytosol] + selenite [periplasm]

12. NAD(P) transhydrogenase, periplasmatic (THD2pp), EC 1.6.1.1
   2 H+ [periplasm] + NADH [cytosol] + NADP+ [cytosol] → 2 H+ [cytosol] + NAD+ [cytosol] + NADPH [cytosol]